# TPD52
Organism: Homo sapiens

Predicted complexes listed under this subunit:
TPD52, SYNE1 [hu.MAP]
TPD52, SAR1A [Havugimana2012]
TPD52, TPD52L1, CHD6 [hu.MAP3]
TPD52, SYNE1, PPP1R14B [hu.MAP]